Agpat1
Organism: Rattus norvegicus (translated from human by orthology)
Evidence: text mining, prediction, high-throughput screens or automatic expansion of pathway diagrams; not curated as such by hand
Identifier: F7EQT9

Text-mined or predicted regulation:
Transcription factors without a cited paper, each regulates transcription of Agpat1: A0A8I5ZMQ8, Esr1, Ets1, Hnf4a [PAZAR, DoRothEA confidence D]; A6K2T4, Cebpz, Foxk2, Sp4 [ReMap, DoRothEA confidence D]; Fos [ENCODE-proximal, PAZAR, DoRothEA confidence D]; Irf3, Sp2 [ENCODE-proximal, ReMap, DoRothEA confidence D]; Maff, Nfya, Nfyb, Sp1 [ENCODE-proximal]